Arginine and proline metabolism - Pseudomonas solani Sm006
KEGG pathway psoa00330
Organism: Pseudomonas solani Sm006 (Prokaryotes > Bacteria > other Gammaproteobacteria > Pseudomonas)
Genes are placed on KEGG's reference pathway by orthology. The organism may not use every step.
Class: Metabolism > Amino acid metabolism

## Arginine succinyltransferase pathway, arginine => glutamate (module M00879, complete in this genome)
1) L-Arginine => N2-Succinyl-L-arginine. Succinyl-CoA + L-Arginine <=> CoA + N2-Succinyl-L-arginine (R00832, EC 2.3.1.109). Catalysed by arginine N-succinyltransferase: aruG (PSm6_03620), astA (PSm6_03630).
2) N2-Succinyl-L-arginine => N2-Succinyl-L-ornithine. N2-Succinyl-L-arginine + 2 H2O <=> N2-Succinyl-L-ornithine + CO2 + 2 Ammonia (R04189, EC 3.5.3.23). Catalysed by succinylarginine dihydrolase: astB (PSm6_03600).
3) N2-Succinyl-L-ornithine => N-Succinyl-L-glutamate 5-semialdehyde. N2-Succinyl-L-ornithine + 2-Oxoglutarate <=> N-Succinyl-L-glutamate 5-semialdehyde + L-Glutamate (R04217, EC 2.6.1.81). Catalysed by succinylornithine aminotransferase: aruC (PSm6_03640).
4) N-Succinyl-L-glutamate 5-semialdehyde => N-Succinyl-L-glutamate. N-Succinyl-L-glutamate 5-semialdehyde + NAD+ + H2O <=> N-Succinyl-L-glutamate + NADH + H+ (R05049, EC 1.2.1.71). Catalysed by succinylglutamic semialdehyde dehydrogenase: astD (PSm6_03610).
5) N-Succinyl-L-glutamate => L-Glutamate. N-Succinyl-L-glutamate + H2O <=> L-Glutamate + Succinate (R00411, EC 3.5.1.96). Catalysed by succinylglutamate desuccinylase: astE (PSm6_03580).

## Polyamine biosynthesis, arginine => agmatine => putrescine => spermidine (module M00133, complete in this genome)
1) L-Arginine => Agmatine. L-Arginine <=> Agmatine + CO2 (R00566, EC 4.1.1.19). Catalysed by arginine decarboxylase: ldcA (PSm6_01530); arginine decarboxylase: speA_1 (PSm6_13610).
2) Agmatine => Putrescine. Agmatine + H2O <=> Putrescine + Urea (R01157, EC 3.5.3.11). Catalysed by agmatinase: speB (PSm6_26180).
3) New starting compound: S-Adenosyl-L-methionine => S-Adenosylmethioninamine. S-Adenosyl-L-methionine + H+ <=> S-Adenosylmethioninamine + CO2 (R00178, EC 4.1.1.50). Catalysed by S-adenosylmethionine decarboxylase: speD (PSm6_26790).
4) S-Adenosylmethioninamine + Putrescine => Spermidine. S-Adenosylmethioninamine + Putrescine <=> 5'-Methylthioadenosine + Spermidine (R01920, EC 2.5.1.16). Catalysed by spermidine synthase: speE (PSm6_59570).

## Proline biosynthesis, glutamate => proline (module M00015, complete in this genome)
1) L-Glutamate => L-Glutamyl 5-phosphate. ATP + L-Glutamate <=> ADP + L-Glutamyl 5-phosphate (R00239, EC 2.7.2.11). Catalysed by glutamate 5-kinase: proB (PSm6_31040).
2) L-Glutamyl 5-phosphate => L-Glutamate 5-semialdehyde. L-Glutamate 5-semialdehyde + Orthophosphate + NADP+ <=> L-Glutamyl 5-phosphate + NADPH + H+ (R03313, EC 1.2.1.41). Catalysed by glutamate-5-semialdehyde dehydrogenase: proA (PSm6_29270).
3) L-Glutamate 5-semialdehyde <=> (S)-1-Pyrroline-5-carboxylate. L-Glutamate 5-semialdehyde <=> (S)-1-Pyrroline-5-carboxylate + H2O (R03314). Non-enzymatic.
4) (S)-1-Pyrroline-5-carboxylate <=> L-Proline. L-Proline + NADP+ <=> (S)-1-Pyrroline-5-carboxylate + NADPH + H+ (R01251, EC 1.5.1.2). Catalysed by pyrroline-5-carboxylate reductase: proC (PSm6_24270).

## Proline degradation, proline => glutamate (module M00970, complete in this genome)
1) L-Proline => (S)-1-Pyrroline-5-carboxylate. L-Proline + Quinone <=> (S)-1-Pyrroline-5-carboxylate + Hydroquinone (R01253, EC 1.5.5.2). Catalysed by RHH-type transcriptional regulator, proline utilization regulon repressor / proline dehydrogenase / delta 1-pyrroline-5-carboxylate dehydrogenase: PSm6_43540.
2) (S)-1-Pyrroline-5-carboxylate <=> L-Glutamate 5-semialdehyde. L-Glutamate 5-semialdehyde <=> (S)-1-Pyrroline-5-carboxylate + H2O (R03314). Non-enzymatic.
3) L-Glutamate 5-semialdehyde => L-Glutamate. L-Glutamate 5-semialdehyde + NADP+ + H2O <=> L-Glutamate + NADPH + H+ (R13148, EC 1.2.1.88). Catalysed by RHH-type transcriptional regulator, proline utilization regulon repressor / proline dehydrogenase / delta 1-pyrroline-5-carboxylate dehydrogenase: PSm6_43540.

## GABA biosynthesis, prokaryotes, putrescine => GABA (module M00136, partly present)
1) Putrescine => gamma-L-Glutamylputrescine. Reaction R07414. No gene is listed for this step.
2) gamma-L-Glutamylputrescine => gamma-Glutamyl-gamma-aminobutyraldehyde. gamma-L-Glutamylputrescine + H2O + Oxygen <=> gamma-Glutamyl-gamma-aminobutyraldehyde + Ammonia + Hydrogen peroxide (R07415, EC 1.4.3.-). Catalysed by gamma-glutamylputrescine oxidase: PSm6_01090, PSm6_21940, PSm6_34690, PSm6_54120.
3) gamma-Glutamyl-gamma-aminobutyraldehyde => 4-(L-gamma-Glutamylamino)butanoate. gamma-Glutamyl-gamma-aminobutyraldehyde + NAD+ + H2O <=> 4-(L-gamma-Glutamylamino)butanoate + NADH + H+ (R07417, EC 1.2.1.99). Catalysed by 4-(gamma-glutamylamino)butanal dehydrogenase: PSm6_23270. Alternatively: gamma-Glutamyl-gamma-aminobutyraldehyde + NADP+ + H2O <=> 4-(L-gamma-Glutamylamino)butanoate + NADPH + H+ (R07418, EC 1.2.1.99). Catalysed by 4-(gamma-glutamylamino)butanal dehydrogenase: PSm6_23270.
4) 4-(L-gamma-Glutamylamino)butanoate => 4-Aminobutanoate. Reaction R07419. No gene is listed for this step.

## Further reactions
  N-Acetylputrescine => N4-Acetylaminobutanal. N-Acetylputrescine + H2O + Oxygen <=> N4-Acetylaminobutanal + Ammonia + Hydrogen peroxide (R04025, EC 1.4.3.4). Catalysed by monoamine oxidase: aofH (PSm6_11790), PSm6_20380, PSm6_24540, PSm6_51700.
  (S)-1-Pyrroline-5-carboxylate <=> L-Proline. L-Proline + NAD+ <=> (S)-1-Pyrroline-5-carboxylate + NADH + H+ (R01248, EC 1.5.1.2). Catalysed by pyrroline-5-carboxylate reductase: proC.
  L-Ornithine => Putrescine. L-Ornithine <=> Putrescine + CO2 (R00670, EC 4.1.1.17). Catalysed by ornithine decarboxylase: speC (PSm6_31730).
  4-Guanidinobutanamide => 4-Guanidinobutanoate. 4-Guanidinobutanamide + H2O <=> 4-Guanidinobutanoate + Ammonia (R03180, EC 3.5.1.4). Catalysed by amidase: PSm6_22770, amiE (PSm6_28010), PSm6_33440, PSm6_34570, PSm6_49260, PSm6_57430.
  4-Guanidinobutanoate <=> 4-Aminobutanoate. 4-Guanidinobutanoate + H2O <=> 4-Aminobutanoate + Urea (R01990, EC 3.5.3.7). Catalysed by guanidinobutyrase: gbuA (PSm6_41210).
  L-Arginine => 5-Guanidino-2-oxopentanoate. L-Arginine + Pyruvate <=> 5-Guanidino-2-oxopentanoate + L-Alanine (R08197, EC 2.6.1.84). Catalysed by arginine:pyruvate transaminase: aruH (PSm6_23060).
  4-Guanidinobutanal => 4-Guanidinobutanoate. 4-Guanidinobutanal + NAD+ + H2O <=> 4-Guanidinobutanoate + NADH + H+ (R03177, EC 1.2.1.54). Catalysed by 4-guanidinobutyraldehyde dehydrogenase / NAD-dependent aldehyde dehydrogenase: PSm6_21910.
  Agmatine => N-Carbamoylputrescine. Agmatine + H2O <=> N-Carbamoylputrescine + Ammonia (R01416, EC 3.5.3.12). Catalysed by agmatine deiminase: aguA (PSm6_17480), PSm6_34210, PSm6_34240.
  N-Carbamoylputrescine => Putrescine. N-Carbamoylputrescine + H2O <=> Putrescine + CO2 + Ammonia (R01152, EC 3.5.1.53). Catalysed by N-carbamoylputrescine amidase: PSm6_17460, PSm6_34220.
  4-Aminobutyraldehyde => 4-Aminobutanoate. 4-Aminobutyraldehyde + NAD+ + H2O <=> 4-Aminobutanoate + NADH + H+ (R02549, EC 1.2.1.19, 1.2.1.-). Catalysed by aminobutyraldehyde dehydrogenase: PSm6_08180, prr (PSm6_08230); 4-guanidinobutyraldehyde dehydrogenase / NAD-dependent aldehyde dehydrogenase: PSm6_21910.
  Putrescine => 4-Aminobutyraldehyde. Putrescine + Pyruvate <=> 4-Aminobutyraldehyde + L-Alanine (R08714, EC 2.6.1.113). Catalysed by putrescine---pyruvate transaminase: spuC (PSm6_23130), PSm6_23240.
  Spermidine => 4-Aminobutyraldehyde. Spermidine + Oxygen + H2O <=> 1,3-Diaminopropane + 4-Aminobutyraldehyde + Hydrogen peroxide (R01914, EC 1.5.99.6). Catalysed by spermidine dehydrogenase: spdH (PSm6_08250).
  Spermidine => 4-Aminobutyraldehyde. Spermidine + Acceptor + H2O <=> 1,3-Diaminopropane + 4-Aminobutyraldehyde + Reduced acceptor (R01915, EC 1.5.99.6). Catalysed by spermidine dehydrogenase: spdH.
  Creatinine => N-Methylhydantoin. Creatinine + H2O <=> N-Methylhydantoin + Ammonia (R02922, EC 3.5.4.21). Catalysed by cytosine/creatinine deaminase: cdd (PSm6_57550).
  L-Glutamate 5-semialdehyde => L-Glutamate. L-Glutamate 5-semialdehyde + NAD+ + H2O <=> L-Glutamate + NADH + H+ (R00245, EC 1.2.1.88). Catalysed by RHH-type transcriptional regulator, proline utilization regulon repressor / proline dehydrogenase / delta 1-pyrroline-5-carboxylate dehydrogenase: PSm6_43540.
  (S)-1-Pyrroline-5-carboxylate => L-Glutamate. (S)-1-Pyrroline-5-carboxylate + NAD+ + 2 H2O <=> L-Glutamate + NADH + H+ (R00707, EC 1.2.1.88). Catalysed by RHH-type transcriptional regulator, proline utilization regulon repressor / proline dehydrogenase / delta 1-pyrroline-5-carboxylate dehydrogenase: PSm6_43540.
  L-1-Pyrroline-3-hydroxy-5-carboxylate => Hydroxyproline. Hydroxyproline + NAD+ <=> L-1-Pyrroline-3-hydroxy-5-carboxylate + NADH + H+ (R03291, EC 1.5.1.2). Catalysed by pyrroline-5-carboxylate reductase: proC.
  L-1-Pyrroline-3-hydroxy-5-carboxylate => Hydroxyproline. Hydroxyproline + NADP+ <=> L-1-Pyrroline-3-hydroxy-5-carboxylate + NADPH + H+ (R03293, EC 1.5.1.2). Catalysed by pyrroline-5-carboxylate reductase: proC.
  L-4-Hydroxyglutamate semialdehyde => L-erythro-4-Hydroxyglutamate. L-erythro-4-Hydroxyglutamate + NADH + H+ <=> L-4-Hydroxyglutamate semialdehyde + NAD+ + H2O (R05051, EC 1.2.1.88). Catalysed by RHH-type transcriptional regulator, proline utilization regulon repressor / proline dehydrogenase / delta 1-pyrroline-5-carboxylate dehydrogenase: PSm6_43540.
  L-erythro-4-Hydroxyglutamate => (4R)-4-Hydroxy-2-oxoglutarate. L-erythro-4-Hydroxyglutamate + 2-Oxoglutarate <=> (4R)-4-Hydroxy-2-oxoglutarate + L-Glutamate (R05052, EC 2.6.1.1). Catalysed by aspartate aminotransferase: phhC (PSm6_03790).
  L-1-Pyrroline-3-hydroxy-5-carboxylate => L-erythro-4-Hydroxyglutamate. L-1-Pyrroline-3-hydroxy-5-carboxylate + NAD+ + 2 H2O <=> L-erythro-4-Hydroxyglutamate + NADH + H+ (R04444, EC 1.2.1.88). Catalysed by RHH-type transcriptional regulator, proline utilization regulon repressor / proline dehydrogenase / delta 1-pyrroline-5-carboxylate dehydrogenase: PSm6_43540.
  L-1-Pyrroline-3-hydroxy-5-carboxylate => L-erythro-4-Hydroxyglutamate. L-1-Pyrroline-3-hydroxy-5-carboxylate + NADP+ + 2 H2O <=> L-erythro-4-Hydroxyglutamate + NADPH + H+ (R04445, EC 1.2.1.88). Catalysed by RHH-type transcriptional regulator, proline utilization regulon repressor / proline dehydrogenase / delta 1-pyrroline-5-carboxylate dehydrogenase: PSm6_43540.
  Peptide => L-Proline. Peptide + H2O <=> L-Proline + Peptide (R00135, EC 3.4.11.5). Catalysed by proline iminopeptidase: PSm6_16100.

## Compounds on the reference map, across all species
Peptide; S-Adenosyl-L-methionine; Pyruvate; L-Glutamate; Glyoxylate; L-Arginine; L-Ornithine; Urea; Putrescine; L-Proline; Agmatine; Sarcosine; p-Coumaroyl-CoA; Creatine; Spermidine; 4-Aminobutanoate; Feruloyl-CoA; 5-Aminopentanoate; N-Carbamoylputrescine; L-Aspartate 4-semialdehyde; Nitric oxide; 4-Aminobutyraldehyde; Guanidinoacetate; Spermine; D-Proline; Creatinine; Homocarnosine; 1,3-Diaminopropane; 4-Guanidinobutanoate; N-Carbamoylsarcosine; 5-Amino-2-oxopentanoic acid; S-Adenosylmethioninamine; Hydroxyproline; L-Glutamate 5-semialdehyde; N-Acetyl-L-glutamate 5-semialdehyde; Nopaline; Phosphocreatine; N-Methylhydantoin; 4-Guanidinobutanal; N-Acetylputrescine; 4-Acetamidobutanoate; 4-Guanidinobutanamide; Phosphoguanidinoacetate; L-Glutamyl 5-phosphate; N2-Succinyl-L-arginine; Norspermidine; N2-Succinyl-L-ornithine; 1-Pyrroline-2-carboxylate; 5-Guanidino-2-oxopentanoate; (S)-1-Pyrroline-5-carboxylate; Octopine; L-1-Pyrroline-3-hydroxy-5-carboxylate; trans-3-Hydroxy-L-proline; N-Succinyl-L-glutamate; N-Succinyl-L-glutamate 5-semialdehyde; N(omega)-Hydroxyarginine; N4-Acetylaminobutanal; L-4-Hydroxyglutamate semialdehyde; L-Arginine phosphate; (4R)-4-Hydroxy-2-oxoglutarate; L-erythro-4-Hydroxyglutamate; Feruloylputrescine; gamma-L-Glutamylputrescine; gamma-Glutamyl-gamma-aminobutyraldehyde; 4-(L-gamma-Glutamylamino)butanoate; Carboxyspermidine; Carboxynorspermidine; p-Coumaroylputrescine; cis-3-Hydroxy-L-proline; N1-(3-Aminopropyl)agmatine; N1-[(S)-3-amino-3-carboxypropyl]agmatine

## Modules complete in this genome
  Polyamine biosynthesis, arginine => agmatine => putrescine => spermidine (M00133)
  Proline biosynthesis, glutamate => proline (M00015)
  Arginine succinyltransferase pathway, arginine => glutamate (M00879)
  Proline degradation, proline => glutamate (M00970)

## Related pathways
  Citrate cycle (TCA cycle); Arginine biosynthesis; Alanine, aspartate and glutamate metabolism; Glycine, serine and threonine metabolism; Cysteine and methionine metabolism; Lysine degradation; beta-Alanine metabolism; D-Amino acid metabolism; Glutathione metabolism; Glyoxylate and dicarboxylate metabolism; Butanoate metabolism; Pantothenate and CoA biosynthesis
